Pathway: Glycerophospholipid metabolism - Pseudomonas juntendi
KEGG pathway pju00564
Organism: Pseudomonas juntendi (Prokaryotes > Bacteria > other Gammaproteobacteria > Pseudomonas)
The steps and any description are KEGG's general ones. This genome's genes are matched to them by orthology.
Class: Metabolism > Lipid metabolism

Phosphatidylethanolamine (PE) biosynthesis, PA => PS => PE (module M00093, complete in this genome)
1) Phosphatidate => CDP-diacylglycerol. CTP + Phosphatidate <=> Diphosphate + CDP-diacylglycerol (R01799, EC 2.7.7.41). Catalysed by phosphatidate cytidylyltransferase: L1P09_05270, L1P09_21405.
2) CDP-diacylglycerol => Phosphatidylserine. CDP-diacylglycerol + L-Serine <=> CMP + Phosphatidylserine (R01800, EC 2.7.8.8). Catalysed by CDP-diacylglycerol---serine O-phosphatidyltransferase: pssA (L1P09_10565); CDP-diacylglycerol---serine O-phosphatidyltransferase: pssA (L1P09_21485).
3) Phosphatidylserine => Phosphatidylethanolamine. Phosphatidylserine <=> Phosphatidylethanolamine + CO2 (R02055, EC 4.1.1.65). Catalysed by phosphatidylserine decarboxylase: asd (L1P09_22735).

Further reactions
  1,2-Diacyl-sn-glycerol => Phosphatidate. ATP + 1,2-Diacyl-sn-glycerol <=> ADP + Phosphatidate (R02240, EC 2.7.1.107). Catalysed by diacylglycerol kinase (ATP): L1P09_05455.
  sn-Glycero-3-phosphocholine => sn-Glycerol 3-phosphate + Choline. sn-Glycero-3-phosphocholine + H2O <=> Choline + sn-Glycerol 3-phosphate (R01030, EC 3.1.4.46). Catalysed by glycerophosphoryl diester phosphodiesterase: L1P09_07955.
  sn-Glycerol 3-phosphate <=> Glycerone phosphate. sn-Glycerol 3-phosphate + NAD+ <=> Glycerone phosphate + NADH + H+ (R00842, EC 1.1.1.94). Catalysed by glycerol-3-phosphate dehydrogenase (NAD(P)+): L1P09_16440.
  1-Acyl-sn-glycerol 3-phosphate => Phosphatidate. Phosphatidate + CoA <=> 1-Acyl-sn-glycerol 3-phosphate + Acyl-CoA (R02241, EC 2.3.1.51). Catalysed by 1-acyl-sn-glycerol-3-phosphate acyltransferase: L1P09_00065, L1P09_18835.
  sn-Glycerol 3-phosphate <=> Glycerone phosphate. sn-Glycerol 3-phosphate + NADP+ <=> Glycerone phosphate + NADPH + H+ (R00844, EC 1.1.1.94). Catalysed by glycerol-3-phosphate dehydrogenase (NAD(P)+): L1P09_16440.
  sn-Glycerol 3-phosphate <=> Glycerone phosphate. sn-Glycerol 3-phosphate + FAD <=> Glycerone phosphate + FADH2 (R00848, EC 1.1.5.3). Catalysed by glycerol-3-phosphate dehydrogenase: glpD (L1P09_19760).
  sn-Glycerol 3-phosphate => 1-Acyl-sn-glycerol 3-phosphate. sn-Glycerol 3-phosphate + Acyl-CoA <=> 1-Acyl-sn-glycerol 3-phosphate + CoA (R00851, EC 2.3.1.15). Catalysed by glycerol-3-phosphate O-acyltransferase: plsB (L1P09_05155).
  sn-Glycerol 3-phosphate => 1-Acyl-sn-glycerol 3-phosphate. Acyl phosphate + sn-Glycerol 3-phosphate <=> 1-Acyl-sn-glycerol 3-phosphate + Orthophosphate (R12241, EC 2.3.1.275). Catalysed by acyl phosphate:glycerol-3-phosphate acyltransferase: plsY (L1P09_01835).
  Ethanolamine <=> Acetaldehyde. Ethanolamine <=> Acetaldehyde + Ammonia (R00749, EC 4.3.1.7). Catalysed by ethanolamine ammonia-lyase large subunit: L1P09_02610; ethanolamine ammonia-lyase small subunit: eutC (L1P09_02605).
  sn-Glycero-3-phosphoethanolamine => Ethanolamine + sn-Glycerol 3-phosphate. sn-Glycero-3-phosphoethanolamine + H2O <=> Ethanolamine + sn-Glycerol 3-phosphate (R01470, EC 3.1.4.46). Catalysed by glycerophosphoryl diester phosphodiesterase: L1P09_07955.
  CDP-diacylglycerol => Phosphatidylglycerophosphate. CDP-diacylglycerol + sn-Glycerol 3-phosphate <=> CMP + Phosphatidylglycerophosphate (R01801, EC 2.7.8.5). Catalysed by CDP-diacylglycerol---glycerol-3-phosphate 3-phosphatidyltransferase: pgsA (L1P09_08125).
  Phosphatidylglycerophosphate => Phosphatidylglycerol. Phosphatidylglycerophosphate + H2O <=> Phosphatidylglycerol + Orthophosphate (R02029, EC 3.1.3.27). Catalysed by phosphatidylglycerophosphatase A: L1P09_02510.
  Phosphatidylglycerol => Cardiolipin. 2 Phosphatidylglycerol <=> Cardiolipin + Glycerol (R07390, EC 2.7.8.-). Catalysed by cardiolipin synthase A/B: clsB (L1P09_13070), L1P09_20355, cls (L1P09_25075).
  Phosphatidylglycerol => Cardiolipin. Phosphatidylglycerol + Phosphatidylethanolamine <=> Cardiolipin + Ethanolamine (R11062, EC 2.7.8.-). Catalysed by cardiolipin synthase C: L1P09_24620.

Other genes on the map
  L1P09_23865: haloacid dehalogenase-like hydrolase [K21830; EC 3.1.3.75]

Modules complete in this genome
  Phosphatidylethanolamine (PE) biosynthesis, PA => PS => PE (M00093)
